Organism: Nicotiana attenuata

Inferred computationally, by protein orthology, from the curated rice pathway; names of forms and residue numbers follow that pathway's proteins.

Steps (the source gives no order):

Reaction 1: trans-zeatin+UDP-D-glucose->trans-zeatin-7-N-glucoside+UDP
Inputs: trans-zeatin + UDP-Glc
Outputs: trans-zeatin-7-N-glucoside + UDP
Takes place in: cytosol
Where:
  UDP-Glc = UDP-alpha-D-glucose(2-)

Reaction 2: dihydrozeatin+UDP-D-glucose->dihydrozeatin-7-N-dihydrozeatin+UDP
Inputs: dihydrozeatin + UDP-Glc
Outputs: dihydrozeatin-7-N-dihydrozeatin + UDP
Takes place in: cytosol

Reaction 3: isopentenyladenine+UDP-D-glucose->isopentenyladenine-7-N-glucoside+UDP
Inputs: isopentenyladenine + UDP-Glc
Outputs: isopentenyladenine-7-N-glucoside + UDP
Takes place in: cytosol
Where:
  isopentenyladenine = N(6)-dimethylallyladenine

Reaction 4: benzyladenine+UDP-D-glucose->benzyladenine-7-N-glucoside+UDP
Inputs: benzyladenine + UDP-Glc
Outputs: benzyladenine-7-N-glucoside + UDP
Takes place in: cytosol
Where:
  benzyladenine = N-benzyladenine

Reaction 5: kinetin+UDP-D-glucose->kinetin-7-N-glucoside+UDP
Inputs: kinetin + UDP-Glc
Outputs: kinetin-7-N-glucoside + UDP
Takes place in: cytosol

Reaction 6: cis-zeatin+UDP-D-glucose->cis-zeatin-7-N-glucoside+UDP
Inputs: cis-zeatin + UDP-Glc
Outputs: cis-zeatin-7-N-glucoside + UDP
Takes place in: cytosol
Catalysed by: UDP glucosyltransferase, hexosyltransferase activity (EC 2.4.1)
Where:
  UDP glucosyltransferase = any of Homologues of cytokinin-N-glucosyltransferase (LOC_OS07G13800.1), UGT76E11, UGT73D1_1
  Homologues of cytokinin-N-glucosyltransferase (LOC_OS07G13800.1) = any of UGT76E4, UGT76E11

Reaction 7: trans-zeatin-O-glucoside+UDP-D-glucose->trans-zeatin-O-glucoside-7-N-glucoside+UDP
Inputs: trans-zeatin-O-glucoside + UDP-Glc
Outputs: trans-zeatin-O-glucoside-7-N-glucoside + UDP
Takes place in: cytosol

Genes (3): UGT73D1_1, UGT76E11, UGT76E4

These steps make up the pathway: Cytokinins 7-N-glucoside biosynthesis
Plant Reactome R-NAT-1119292; GO: cytokinin biosynthetic process (GO:0009691)

Parent pathway: Hormone signaling, transport, and metabolism